Organism: Anthoceros agrestis
Source: MapMan bin assignment (PLAZA 5.0)

Genes assigned to this bin (2):
- AagrBONN_evm.TU.Sc2ySwM_362.1625
- AagrBONN_evm.TU.Sc2ySwM_344.1986

MapMan bin: Amino acid metabolism > degradation > branched-chain amino acid > leucine > methylcrotonoyl-CoA carboxylase heterodimer > subunit alpha
Identifier: 4.2.7.5.1.1
Parent bin: Amino acid metabolism > degradation > branched-chain amino acid > leucine > methylcrotonoyl-CoA carboxylase heterodimer
